# Lysine biosynthesis - Agrococcus sp. SGAir0287
KEGG pathway agg00300
Organism: Agrococcus sp. SGAir0287 (Prokaryotes > Bacteria > Actinomycetota > Agrococcus)
The steps and any description are KEGG's general ones. This genome's genes are matched to them by orthology.
Class: Metabolism > Amino acid metabolism

## Lysine biosynthesis, succinyl-DAP pathway, aspartate => lysine (module M00016, complete in this genome)
Step 1: L-Aspartate => 4-Phospho-L-aspartate. ATP + L-Aspartate <=> ADP + 4-Phospho-L-aspartate (R00480, EC 2.7.2.4). Catalysed by aspartate kinase: C1N71_03100.
Step 2: 4-Phospho-L-aspartate => L-Aspartate 4-semialdehyde. L-Aspartate 4-semialdehyde + Orthophosphate + NADP+ <=> 4-Phospho-L-aspartate + NADPH + H+ (R02291, EC 1.2.1.11). Catalysed by aspartate-semialdehyde dehydrogenase: C1N71_03105.
Step 3: L-Aspartate 4-semialdehyde => (2S,4S)-4-Hydroxy-2,3,4,5-tetrahydrodipicolinate. L-Aspartate 4-semialdehyde + Pyruvate <=> (2S,4S)-4-Hydroxy-2,3,4,5-tetrahydrodipicolinate + H2O (R10147, EC 4.3.3.7). Catalysed by 4-hydroxy-tetrahydrodipicolinate synthase: dapA (C1N71_09500).
Step 4: (2S,4S)-4-Hydroxy-2,3,4,5-tetrahydrodipicolinate => 2,3,4,5-Tetrahydrodipicolinate. 2,3,4,5-Tetrahydrodipicolinate + NAD+ + H2O <=> (2S,4S)-4-Hydroxy-2,3,4,5-tetrahydrodipicolinate + NADH + H+ (R04198, EC 1.17.1.8). Catalysed by 4-hydroxy-tetrahydrodipicolinate reductase: dapB (C1N71_09520). Alternatively: 2,3,4,5-Tetrahydrodipicolinate + NADP+ + H2O <=> (2S,4S)-4-Hydroxy-2,3,4,5-tetrahydrodipicolinate + NADPH + H+ (R04199, EC 1.17.1.8). Catalysed by 4-hydroxy-tetrahydrodipicolinate reductase: dapB.
Step 5: 2,3,4,5-Tetrahydrodipicolinate => N-Succinyl-2-L-amino-6-oxoheptanedioate. Succinyl-CoA + 2,3,4,5-Tetrahydrodipicolinate + H2O <=> CoA + N-Succinyl-2-L-amino-6-oxoheptanedioate (R04365, EC 2.3.1.117). Catalysed by 2,3,4,5-tetrahydropyridine-2,6-dicarboxylate N-succinyltransferase: C1N71_04835.
Step 6: N-Succinyl-2-L-amino-6-oxoheptanedioate <=> N-Succinyl-LL-2,6-diaminoheptanedioate. N-Succinyl-LL-2,6-diaminoheptanedioate + 2-Oxoglutarate <=> N-Succinyl-2-L-amino-6-oxoheptanedioate + L-Glutamate (R04475, EC 2.6.1.17). Catalysed by N-succinyldiaminopimelate aminotransferase: C1N71_05055.
Step 7: N-Succinyl-LL-2,6-diaminoheptanedioate => LL-2,6-Diaminoheptanedioate. N-Succinyl-LL-2,6-diaminoheptanedioate + H2O <=> Succinate + LL-2,6-Diaminoheptanedioate (R02734, EC 3.5.1.18). Catalysed by succinyl-diaminopimelate desuccinylase: C1N71_04840, C1N71_13010.
Step 8: LL-2,6-Diaminoheptanedioate <=> meso-2,6-Diaminoheptanedioate (R02735, EC 5.1.1.7). Catalysed by diaminopimelate epimerase: C1N71_09420.
Step 9: meso-2,6-Diaminoheptanedioate => L-Lysine. meso-2,6-Diaminoheptanedioate <=> L-Lysine + CO2 (R00451, EC 4.1.1.20). Catalysed by diaminopimelate decarboxylase: lysA (C1N71_09995).

## Further reactions
meso-2,6-Diaminoheptanedioate => UDP-N-acetylmuramoyl-L-alanyl-gamma-D-glutamyl-meso-2,6-diaminopimelate. ATP + UDP-N-acetylmuramoyl-L-alanyl-D-glutamate + meso-2,6-Diaminoheptanedioate <=> ADP + Orthophosphate + UDP-N-acetylmuramoyl-L-alanyl-gamma-D-glutamyl-meso-2,6-diaminopimelate (R02788, EC 6.3.2.13). Catalysed by UDP-N-acetylmuramoyl-L-alanyl-D-glutamate--2,6-diaminopimelate ligase: C1N71_08770.
UDP-N-acetylmuramoyl-L-alanyl-gamma-D-glutamyl-meso-2,6-diaminopimelate => UDP-N-acetylmuramoyl-L-alanyl-D-glutamyl-6-carboxy-L-lysyl-D-alanyl-D-alanine. ATP + UDP-N-acetylmuramoyl-L-alanyl-gamma-D-glutamyl-meso-2,6-diaminopimelate + D-Alanyl-D-alanine <=> ADP + Orthophosphate + UDP-N-acetylmuramoyl-L-alanyl-D-glutamyl-6-carboxy-L-lysyl-D-alanyl-D-alanine (R04617, EC 6.3.2.10). Catalysed by UDP-N-acetylmuramoyl-tripeptide--D-alanyl-D-alanine ligase: C1N71_08765.
L-Homoserine <=> L-Aspartate 4-semialdehyde. L-Homoserine + NAD+ <=> L-Aspartate 4-semialdehyde + NADH + H+ (R01773, EC 1.1.1.3). Catalysed by homoserine dehydrogenase: C1N71_09990.
L-Homoserine <=> L-Aspartate 4-semialdehyde. L-Homoserine + NADP+ <=> L-Aspartate 4-semialdehyde + NADPH + H+ (R01775, EC 1.1.1.3). Catalysed by homoserine dehydrogenase: C1N71_09990.

## Modules complete in this genome
Lysine biosynthesis, succinyl-DAP pathway, aspartate => lysine (M00016)
